Arachidonic acid metabolism in Mus musculus
Subsystem of MMR (Mouse-GEM), a genome-scale metabolic model of Mus musculus. It holds 114 reactions and 102 genes.

- arachidonate + H+ + NADPH + O2 => 7-HETE + H2O + NADP+ in the cytosol. HMR_0931 (EC 1.14.14.1), encoded by Cyp19a1 or Cyp1a1 or Cyp1a2 or Cyp1b1 or Cyp2a4 or Cyp2a5 or Cyp2b10 or Cyp2c29 or Cyp2c50 or Cyp2c55 or Cyp2c65 or Cyp2d22 or Cyp2e1 or Cyp2f2 or Cyp2j6 or Cyp2s1 or Cyp2u1 or Cyp3a41a or Cyp3a57 or Cyp4b1 or Cyp4f14 or Cyp4f15 or Cyp4f40 or Cyp4x1.
- arachidonate + H+ + NADPH + O2 => 8-HETE + H2O + NADP+ in the cytosol. HMR_0932 (EC 1.14.14.1), encoded by Cyp19a1 or Cyp1a1 or Cyp1a2 or Cyp1b1 or Cyp2a4 or Cyp2a5 or Cyp2b10 or Cyp2c29 or Cyp2c50 or Cyp2c55 or Cyp2c65 or Cyp2d22 or Cyp2e1 or Cyp2f2 or Cyp2j6 or Cyp2s1 or Cyp2u1 or Cyp3a41a or Cyp3a57 or Cyp4b1 or Cyp4f14 or Cyp4f15 or Cyp4f40 or Cyp4x1.
- arachidonate + H+ + NADPH + O2 => 9-HETE + H2O + NADP+ in the cytosol. HMR_0933 (EC 1.14.14.1), encoded by Cyp19a1 or Cyp1a1 or Cyp1a2 or Cyp1b1 or Cyp2a4 or Cyp2a5 or Cyp2b10 or Cyp2c29 or Cyp2c50 or Cyp2c55 or Cyp2c65 or Cyp2d22 or Cyp2e1 or Cyp2f2 or Cyp2j6 or Cyp2s1 or Cyp2u1 or Cyp3a41a or Cyp3a57 or Cyp4b1 or Cyp4f14 or Cyp4f15 or Cyp4f40 or Cyp4x1.
- arachidonate + H+ + NADPH + O2 => 10-HETE + H2O + NADP+ in the cytosol. HMR_0934 (EC 1.14.14.1), encoded by Cyp19a1 or Cyp1a1 or Cyp1a2 or Cyp1b1 or Cyp2a4 or Cyp2a5 or Cyp2b10 or Cyp2c29 or Cyp2c50 or Cyp2c55 or Cyp2c65 or Cyp2d22 or Cyp2e1 or Cyp2f2 or Cyp2j6 or Cyp2s1 or Cyp2u1 or Cyp3a41a or Cyp3a57 or Cyp4b1 or Cyp4f14 or Cyp4f15 or Cyp4f40 or Cyp4x1.
- arachidonate + H+ + NADPH + O2 => 11-HETE + H2O + NADP+ in the cytosol. HMR_0935 (EC 1.14.14.1), encoded by Cyp19a1 or Cyp1a1 or Cyp1a2 or Cyp1b1 or Cyp2a4 or Cyp2a5 or Cyp2b10 or Cyp2c29 or Cyp2c50 or Cyp2c55 or Cyp2c65 or Cyp2d22 or Cyp2e1 or Cyp2f2 or Cyp2j6 or Cyp2s1 or Cyp2u1 or Cyp3a41a or Cyp3a57 or Cyp4b1 or Cyp4f14 or Cyp4f15 or Cyp4f40 or Cyp4x1.
- arachidonate + H+ + NADPH + O2 => 13-HETE + H2O + NADP+ in the cytosol. HMR_0936 (EC 1.14.14.1), encoded by Cyp19a1 or Cyp1a1 or Cyp1a2 or Cyp1b1 or Cyp2a4 or Cyp2a5 or Cyp2b10 or Cyp2c29 or Cyp2c50 or Cyp2c55 or Cyp2c65 or Cyp2d22 or Cyp2e1 or Cyp2f2 or Cyp2j6 or Cyp2s1 or Cyp2u1 or Cyp3a41a or Cyp3a57 or Cyp4b1 or Cyp4f14 or Cyp4f15 or Cyp4f40 or Cyp4x1.
- arachidonate + H+ + NADPH + O2 => 16(R)-HETE + H2O + NADP+ in the cytosol. HMR_0937 (EC 1.14.14.1), encoded by Cyp19a1 or Cyp1a1 or Cyp1a2 or Cyp1b1 or Cyp2a4 or Cyp2a5 or Cyp2b10 or Cyp2c29 or Cyp2c50 or Cyp2c55 or Cyp2c65 or Cyp2d22 or Cyp2e1 or Cyp2f2 or Cyp2j6 or Cyp2s1 or Cyp2u1 or Cyp3a41a or Cyp3a57 or Cyp4b1 or Cyp4f14 or Cyp4f15 or Cyp4f40 or Cyp4x1.
- arachidonate + H+ + NADPH + O2 => 17-HETE + H2O + NADP+ in the cytosol. HMR_0938 (EC 1.14.14.1), encoded by Cyp19a1 or Cyp1a1 or Cyp1a2 or Cyp1b1 or Cyp2a4 or Cyp2a5 or Cyp2b10 or Cyp2c29 or Cyp2c50 or Cyp2c55 or Cyp2c65 or Cyp2d22 or Cyp2e1 or Cyp2f2 or Cyp2j6 or Cyp2s1 or Cyp2u1 or Cyp3a41a or Cyp3a57 or Cyp4b1 or Cyp4f14 or Cyp4f15 or Cyp4f40 or Cyp4x1.
- arachidonate + H+ + NADPH + O2 => 18-HETE + H2O + NADP+ in the cytosol. HMR_0939 (EC 1.14.14.1), encoded by Cyp19a1 or Cyp1a1 or Cyp1a2 or Cyp1b1 or Cyp2a4 or Cyp2a5 or Cyp2b10 or Cyp2c29 or Cyp2c50 or Cyp2c55 or Cyp2c65 or Cyp2d22 or Cyp2e1 or Cyp2f2 or Cyp2j6 or Cyp2s1 or Cyp2u1 or Cyp3a41a or Cyp3a57 or Cyp4b1 or Cyp4f14 or Cyp4f15 or Cyp4f40 or Cyp4x1.
- arachidonate + H+ + NADPH + O2 => 19(S)-HETE + H2O + NADP+ in the cytosol. HMR_0940 (EC 1.14.14.1), encoded by Cyp19a1 or Cyp1a1 or Cyp1a2 or Cyp1b1 or Cyp2a4 or Cyp2a5 or Cyp2b10 or Cyp2c29 or Cyp2c50 or Cyp2c55 or Cyp2c65 or Cyp2d22 or Cyp2e1 or Cyp2f2 or Cyp2j6 or Cyp2s1 or Cyp2u1 or Cyp3a41a or Cyp3a57 or Cyp4b1 or Cyp4f14 or Cyp4f15 or Cyp4f40 or Cyp4x1.
- arachidonate + H+ + NADPH + O2 => 20-hydroxy-arachidonate + H2O + NADP+ in the cytosol. HMR_0941 (EC 1.14.15.3), encoded by Cyp4a10 or Cyp4a12b.
- arachidonate + H+ + NADPH + O2 => 5,6-EET + H2O + NADP+ in the cytosol. Unspecific Monooxygenase (EC 1.14.14.1), encoded by Cyp19a1 or Cyp1a1 or Cyp1a2 or Cyp1b1 or Cyp2a4 or Cyp2a5 or Cyp2b10 or Cyp2c29 or Cyp2c50 or Cyp2c55 or Cyp2c65 or Cyp2d22 or Cyp2e1 or Cyp2f2 or Cyp2j6 or Cyp2s1 or Cyp2u1 or Cyp3a41a or Cyp3a57 or Cyp4b1 or Cyp4f14 or Cyp4f15 or Cyp4f40 or Cyp4x1.
- 5,6-EET + H2O => 5,6-DHET in the cytosol. HMR_0945 (EC 3.3.2.9, 3.3.2.10), encoded by Ephx1 or Ephx2.
- arachidonate + FADH2 + O2 => 5,6-EET + FAD + H2O in the cytosol. HMR_0943 (EC 1.14.14.1), encoded by Cyp19a1 or Cyp1a1 or Cyp1a2 or Cyp1b1 or Cyp2a4 or Cyp2a5 or Cyp2b10 or Cyp2c29 or Cyp2c50 or Cyp2c55 or Cyp2c65 or Cyp2d22 or Cyp2e1 or Cyp2f2 or Cyp2j6 or Cyp2s1 or Cyp2u1 or Cyp3a41a or Cyp3a57 or Cyp4b1 or Cyp4f14 or Cyp4f15 or Cyp4f40 or Cyp4x1.
- arachidonate + FADH2 + O2 => 5,6-EET + FAD + H2O in the endoplasmic reticulum. HMR_0944 (EC 1.14.14.1), encoded by Cyp19a1 or Cyp1a1 or Cyp1a2 or Cyp1b1 or Cyp2a4 or Cyp2a5 or Cyp2b10 or Cyp2c29 or Cyp2c50 or Cyp2c55 or Cyp2c65 or Cyp2d22 or Cyp2e1 or Cyp2f2 or Cyp2j6 or Cyp2s1 or Cyp2u1 or Cyp3a41a or Cyp3a57 or Cyp4b1 or Cyp4f14 or Cyp4f15 or Cyp4f40 or Cyp4x1.
- arachidonate + H+ + NADPH + O2 => 8,9-EET + H2O + NADP+ in the cytosol. Unspecific Monooxygenase (EC 1.14.14.1), encoded by Cyp19a1 or Cyp1a1 or Cyp1a2 or Cyp1b1 or Cyp2a4 or Cyp2a5 or Cyp2b10 or Cyp2c29 or Cyp2c50 or Cyp2c55 or Cyp2c65 or Cyp2d22 or Cyp2e1 or Cyp2f2 or Cyp2j6 or Cyp2s1 or Cyp2u1 or Cyp3a41a or Cyp3a57 or Cyp4b1 or Cyp4f14 or Cyp4f15 or Cyp4f40 or Cyp4x1.
- 8,9-EET + H2O => 8,9-DHET in the cytosol. HMR_0949 (EC 3.3.2.9, 3.3.2.10), encoded by Ephx1 or Ephx2.
- arachidonate + FADH2 + O2 => 8,9-EET + FAD + H2O in the cytosol. HMR_0947 (EC 1.14.14.1), encoded by Cyp19a1 or Cyp1a1 or Cyp1a2 or Cyp1b1 or Cyp2a4 or Cyp2a5 or Cyp2b10 or Cyp2c29 or Cyp2c50 or Cyp2c55 or Cyp2c65 or Cyp2d22 or Cyp2e1 or Cyp2f2 or Cyp2j6 or Cyp2s1 or Cyp2u1 or Cyp3a41a or Cyp3a57 or Cyp4b1 or Cyp4f14 or Cyp4f15 or Cyp4f40 or Cyp4x1.
- arachidonate + FADH2 + O2 => 8,9-EET + FAD + H2O in the endoplasmic reticulum. HMR_0948 (EC 1.14.14.1), encoded by Cyp19a1 or Cyp1a1 or Cyp1a2 or Cyp1b1 or Cyp2a4 or Cyp2a5 or Cyp2b10 or Cyp2c29 or Cyp2c50 or Cyp2c55 or Cyp2c65 or Cyp2d22 or Cyp2e1 or Cyp2f2 or Cyp2j6 or Cyp2s1 or Cyp2u1 or Cyp3a41a or Cyp3a57 or Cyp4b1 or Cyp4f14 or Cyp4f15 or Cyp4f40 or Cyp4x1.
- arachidonate + H+ + NADPH + O2 => 11,12-EET + H2O + NADP+ in the cytosol. HMR 0950 (EC 1.14.14.1), encoded by Cyp19a1 or Cyp1a1 or Cyp1a2 or Cyp1b1 or Cyp2a4 or Cyp2a5 or Cyp2b10 or Cyp2c29 or Cyp2c50 or Cyp2c55 or Cyp2c65 or Cyp2d22 or Cyp2e1 or Cyp2f2 or Cyp2j6 or Cyp2s1 or Cyp2u1 or Cyp3a41a or Cyp3a57 or Cyp4b1 or Cyp4f14 or Cyp4f15 or Cyp4f40 or Cyp4x1.
- 11,12-EET + H2O => 11,12-DHET in the cytosol. HMR_0953 (EC 3.3.2.9, 3.3.2.10), encoded by Ephx1 or Ephx2.
- 11,12-EET + ATP + CoA + H+ + 2 H2O + NAD+ + O2 => 9,10-epoxy-(6Z,12Z)-octadecadienoic acid + acetyl-CoA + AMP + H2O2 + NADH + PPi in the cytosol. HMR_1065 (EC 1.1.1.35, 1.3.3.6, 2.3.1.154, 2.3.1.16, 3.1.2.2, 4.2.1.17, 5.1.99.4), encoded by Aasdh or Acaa1a or Acaa2 or Acot2 or Acot3 or Acot4 or Acot7 or Acot8 or Acox1 or Acox3 or Acsf2 or Acsf3 or Amacr or Baat or Echs1 or Hadh or Hadha or Hadhb or Hsd17b10 or Hsd17b4 or Slc27a1 or Slc27a2 or Slc27a3 or Slc27a4.
- 9,10-epoxy-(6Z,12Z)-octadecadienoic acid + ATP + CoA + 2 H2O + NAD+ + O2 => 7,8-epoxy-(4Z,10Z)-hexadecadienoic acid + acetyl-CoA + AMP + H+ + H2O2 + NADH + PPi in the cytosol. HMR_1066 (EC 1.1.1.35, 1.3.3.6, 2.3.1.154, 2.3.1.16, 3.1.2.2, 4.2.1.17, 5.1.99.4), encoded by Aasdh or Acaa1a or Acaa2 or Acot2 or Acot3 or Acot4 or Acot7 or Acot8 or Acox1 or Acox3 or Acsf2 or Acsf3 or Amacr or Baat or Echs1 or Hadh or Hadha or Hadhb or Hsd17b10 or Hsd17b4 or Slc27a1 or Slc27a2 or Slc27a3 or Slc27a4.
- 7,8-epoxy-(4Z,10Z)-hexadecadienoic acid + ATP + CoA + H+ + 2 H2O + NAD+ + O2 => 5,6-epoxy-(8Z)-tetradecenoic acid + acetyl-CoA + AMP + H2O2 + NADH + PPi in the cytosol. HMR_1067 (EC 1.1.1.35, 1.3.3.6, 2.3.1.154, 2.3.1.16, 3.1.2.2, 4.2.1.17, 5.1.99.4), encoded by Aasdh or Acaa1a or Acaa2 or Acot2 or Acot3 or Acot4 or Acot7 or Acot8 or Acox1 or Acox3 or Acsf2 or Acsf3 or Amacr or Baat or Echs1 or Hadh or Hadha or Hadhb or Hsd17b10 or Hsd17b4 or Slc27a1 or Slc27a2 or Slc27a3 or Slc27a4.
- arachidonate + FADH2 + O2 => 11,12-EET + FAD + H2O in the cytosol. HMR_0951 (EC 1.14.14.1), encoded by Cyp19a1 or Cyp1a1 or Cyp1a2 or Cyp1b1 or Cyp2a4 or Cyp2a5 or Cyp2b10 or Cyp2c29 or Cyp2c50 or Cyp2c55 or Cyp2c65 or Cyp2d22 or Cyp2e1 or Cyp2f2 or Cyp2j6 or Cyp2s1 or Cyp2u1 or Cyp3a41a or Cyp3a57 or Cyp4b1 or Cyp4f14 or Cyp4f15 or Cyp4f40 or Cyp4x1.
- arachidonate + H+ + NADPH + O2 => 14,15-EET + H2O + NADP+ in the cytosol. HMR 0954 (EC 1.14.14.1), encoded by Cyp19a1 or Cyp1a1 or Cyp1a2 or Cyp1b1 or Cyp2a4 or Cyp2a5 or Cyp2b10 or Cyp2c29 or Cyp2c50 or Cyp2c55 or Cyp2c65 or Cyp2d22 or Cyp2e1 or Cyp2f2 or Cyp2j6 or Cyp2s1 or Cyp2u1 or Cyp3a41a or Cyp3a57 or Cyp4b1 or Cyp4f14 or Cyp4f15 or Cyp4f40 or Cyp4x1.
- 14,15-EET + H2O => 14,15-DHET in the cytosol. HMR_0957 (EC 3.3.2.9, 3.3.2.10), encoded by Ephx1 or Ephx2.
- 14,15-EET + ATP + CoA + H+ + 2 H2O + NAD+ + O2 => 12,13-epoxy-(6Z,9Z)-octadecadienoic acid + acetyl-CoA + AMP + H2O2 + NADH + PPi in the cytosol. HMR_1068 (EC 1.1.1.35, 1.3.3.6, 2.3.1.154, 2.3.1.16, 3.1.2.2, 4.2.1.17, 5.1.99.4), encoded by Aasdh or Acaa1a or Acaa2 or Acot2 or Acot3 or Acot4 or Acot7 or Acot8 or Acox1 or Acox3 or Acsf2 or Acsf3 or Amacr or Baat or Echs1 or Hadh or Hadha or Hadhb or Hsd17b10 or Hsd17b4 or Slc27a1 or Slc27a2 or Slc27a3 or Slc27a4.
- 12,13-epoxy-(6Z,9Z)-octadecadienoic acid + ATP + CoA + 2 H2O + NAD+ + O2 => 10,11-epoxy-(4Z,7Z)-hexadecadienoic acid + acetyl-CoA + AMP + H+ + H2O2 + NADH + PPi in the cytosol. HMR_1069 (EC 1.1.1.35, 1.3.3.6, 2.3.1.154, 2.3.1.16, 3.1.2.2, 4.2.1.17, 5.1.99.4), encoded by Aasdh or Acaa1a or Acaa2 or Acot2 or Acot3 or Acot4 or Acot7 or Acot8 or Acox1 or Acox3 or Acsf2 or Acsf3 or Amacr or Baat or Echs1 or Hadh or Hadha or Hadhb or Hsd17b10 or Hsd17b4 or Slc27a1 or Slc27a2 or Slc27a3 or Slc27a4.
- 10,11-epoxy-(4Z,7Z)-hexadecadienoic acid + ATP + CoA + H+ + 2 H2O + NAD+ + O2 => 8,9-epoxy-(5Z)-tetradecenoic acid + acetyl-CoA + AMP + H2O2 + NADH + PPi in the cytosol. HMR_1070 (EC 1.1.1.35, 1.3.3.6, 2.3.1.154, 2.3.1.16, 3.1.2.2, 4.2.1.17, 5.1.99.4), encoded by Aasdh or Acaa1a or Acaa2 or Acot2 or Acot3 or Acot4 or Acot7 or Acot8 or Acox1 or Acox3 or Acsf2 or Acsf3 or Amacr or Baat or Echs1 or Hadh or Hadha or Hadhb or Hsd17b10 or Hsd17b4 or Slc27a1 or Slc27a2 or Slc27a3 or Slc27a4.
- arachidonate + FADH2 + O2 => 14,15-EET + FAD + H2O in the cytosol. HMR_0955 (EC 1.14.14.1), encoded by Cyp19a1 or Cyp1a1 or Cyp1a2 or Cyp1b1 or Cyp2a4 or Cyp2a5 or Cyp2b10 or Cyp2c29 or Cyp2c50 or Cyp2c55 or Cyp2c65 or Cyp2d22 or Cyp2e1 or Cyp2f2 or Cyp2j6 or Cyp2s1 or Cyp2u1 or Cyp3a41a or Cyp3a57 or Cyp4b1 or Cyp4f14 or Cyp4f15 or Cyp4f40 or Cyp4x1.
- arachidonate + FADH2 + O2 => 14,15-EET + FAD + H2O in the endoplasmic reticulum. HMR_0956 (EC 1.14.14.1), encoded by Cyp19a1 or Cyp1a1 or Cyp1a2 or Cyp1b1 or Cyp2a4 or Cyp2a5 or Cyp2b10 or Cyp2c29 or Cyp2c50 or Cyp2c55 or Cyp2c65 or Cyp2d22 or Cyp2e1 or Cyp2f2 or Cyp2j6 or Cyp2s1 or Cyp2u1 or Cyp3a41a or Cyp3a57 or Cyp4b1 or Cyp4f14 or Cyp4f15 or Cyp4f40 or Cyp4x1.
- arachidonate + O2 => 5(S)-HPETE in the cytosol. HMR_0958 (EC 1.13.11.34), encoded by Alox5.
- 5(S)-HPETE => H2O + leukotriene A4 in the cytosol. HMR_0959 (EC 1.13.11.34), encoded by Alox5.
- 5(S)-HPETE + 2 GSH => 5(S)-HETE + GSSG + H2O in the cytosol. Glutathione Peroxidase (EC 1.11.1.9), encoded by Gpx1 or Gpx2 or Gpx3 or Gpx4 or Gpx5 or Gpx6 or Gpx7 or Gpx8 or Prdx6.
- 5(S)-HETE + 2 H+ + O2 => H2O + leukotriene B4 in the cytosol. HMR_0961 (EC 1.13.11.31), encoded by Alox12.
- 5(S)-HETE + H+ + NADPH + O2 => 20-hydroxy-5S-HETE + H2O + NADP+ in the cytosol. HMR_0969 (EC 1.14.13.30), encoded by Cyp4f13 or Cyp4f15 or Cyp4f18 or Cyp4f39 or Cyp4f40.
- 5(S)-HETE + 2 H+ + O2 => 5,15-DiHETE + H2O in the cytosol. HMR_0971 (EC 1.13.11.34), encoded by Alox5.
- 5(S)-HETE + NAD+ => 5-oxo-ETE + H+ + NADH in the cytosol. HMR_0973 (EC 1.1.1.184, 1.1.1.232), encoded by Cbr1 or Cbr3 or Dhrs4.
- 5-oxo-ETE + 2 H+ + O2 => 5-oxo-12-HETE + H2O in the cytosol. HMR_0976 (EC 1.13.11.31), encoded by Alox12.
- 5-oxo-12-HETE <=> 5-oxo-6-trans-LTB4 in the cytosol. HMR 0979, no gene assigned.
- 5-oxo-12-HETE + H+ + NADPH => 5,12-DiHETE + NADP+ in the cytosol. Carbonyl Reductase (NADPH) (EC 1.1.1.184), encoded by Cbr1 or Cbr3 or Dhrs4.
- 5,12-DiHETE + H+ + NADPH + O2 => 5,12,20-TriHETE + H2O + NADP+ in the cytosol. Leukotriene-B4 20-Monooxygenase (EC 1.14.13.30), encoded by Cyp4f13 or Cyp4f15 or Cyp4f18 or Cyp4f39 or Cyp4f40.
- 5(S)-HPETE + 2 GSH => 5(S)-HETE + GSSG + H2O in the mitochondria. Glutathione Peroxidase (EC 1.11.1.9), encoded by Gpx1 or Gpx2 or Gpx3 or Gpx4 or Gpx5 or Gpx6 or Gpx7 or Gpx8 or Prdx6.
- 5(S)-HETE + 2 H+ + O2 => H2O + leukotriene B4 in the mitochondria. HMR_0964 (EC 1.13.11.31), encoded by Alox12.
- 5(S)-HETE + 2 H+ + O2 => H2O + leukotriene B4 in the endoplasmic reticulum. HMR_0967 (EC 1.13.11.31), encoded by Alox12.
- arachidonate + O2 => 15(S)-HPETE in the cytosol. HMR_0983 (EC 1.13.11.33), encoded by Alox15 or Alox8.
- 15(S)-HPETE + 2 GSH => 15(S)-HETE + GSSG + H2O in the cytosol. HMR_0988 (EC 1.11.1.9), encoded by Gpx1 or Gpx2 or Gpx3 or Gpx4 or Gpx5 or Gpx6 or Gpx7 or Gpx8 or Prdx6.
- 15(S)-HETE + NAD+ => 15-oxoETE + H+ + NADH in the cytosol. HMR_0990 (EC 1.1.1.184, 1.1.1.232), encoded by Cbr1 or Cbr3 or Dhrs4.
- 15(S)-HPETE <=> 15H-11,12-EETA in the cytosol. HMR_0991 (EC 1.14.14.1), encoded by Cyp19a1 or Cyp1a1 or Cyp1a2 or Cyp1b1 or Cyp2a4 or Cyp2a5 or Cyp2b10 or Cyp2c29 or Cyp2c50 or Cyp2c55 or Cyp2c65 or Cyp2d22 or Cyp2e1 or Cyp2f2 or Cyp2j6 or Cyp2s1 or Cyp2u1 or Cyp3a41a or Cyp3a57 or Cyp4b1 or Cyp4f14 or Cyp4f15 or Cyp4f40 or Cyp4x1.
- 11,12,15-THETA <=> 15H-11,12-EETA + H2O in the cytosol. HMR_0992 (EC 1.14.14.1), encoded by Cyp19a1 or Cyp1a1 or Cyp1a2 or Cyp1b1 or Cyp2a4 or Cyp2a5 or Cyp2b10 or Cyp2c29 or Cyp2c50 or Cyp2c55 or Cyp2c65 or Cyp2d22 or Cyp2e1 or Cyp2f2 or Cyp2j6 or Cyp2s1 or Cyp2u1 or Cyp3a41a or Cyp3a57 or Cyp4b1 or Cyp4f14 or Cyp4f15 or Cyp4f40 or Cyp4x1.
- 11h-14,15-EETA <=> 15(S)-HPETE in the cytosol. HMR_0993 (EC 1.14.14.1), encoded by Cyp19a1 or Cyp1a1 or Cyp1a2 or Cyp1b1 or Cyp2a4 or Cyp2a5 or Cyp2b10 or Cyp2c29 or Cyp2c50 or Cyp2c55 or Cyp2c65 or Cyp2d22 or Cyp2e1 or Cyp2f2 or Cyp2j6 or Cyp2s1 or Cyp2u1 or Cyp3a41a or Cyp3a57 or Cyp4b1 or Cyp4f14 or Cyp4f15 or Cyp4f40 or Cyp4x1.
- 14,15-DiHETE <=> 15(S)-HPETE in the cytosol. HMR_1010 (EC 1.13.11.31), encoded by Alox12.
- 15(S)-HPETE + O2 => 5,6-epoxytetraene + H2O2 in the cytosol. HMR_1015 (EC 1.13.11.34), encoded by Alox5.
- 5,6-epoxytetraene + H2O => lipoxin B4 in the cytosol. HMR_1020 (EC 3.3.2.9, 3.3.2.10), encoded by Ephx1 or Ephx2.
- 5,6-epoxytetraene + H2O => lipoxin A4 in the cytosol. HMR_1025 (EC 3.3.2.9, 3.3.2.10), encoded by Ephx1 or Ephx2.
- arachidonate + O2 => 15(S)-HPETE in the nucleus. Arachidonate 15-Lipoxygenase (EC 1.13.11.33), encoded by Alox15 or Alox8.
- 14,15-DiHETE <=> 15(S)-HPETE in the nucleus. HMR_1011 (EC 1.13.11.31), encoded by Alox12.
- 15(S)-HPETE + O2 => 5,6-epoxytetraene + H2O2 in the nucleus. HMR_1016 (EC 1.13.11.34), encoded by Alox5.
- 5,6-epoxytetraene + H2O => lipoxin B4 in the nucleus. HMR_1021 (EC 3.3.2.9, 3.3.2.10), encoded by Ephx1 or Ephx2.
- 5,6-epoxytetraene + H2O => lipoxin A4 in the nucleus. HMR_1026 (EC 3.3.2.9, 3.3.2.10), encoded by Ephx1 or Ephx2.
- arachidonate + O2 => 15(S)-HPETE in the endoplasmic reticulum. Arachidonate 15-Lipoxygenase (EC 1.13.11.33), encoded by Alox15 or Alox8.
- 15(S)-HPETE + O2 => 5,6-epoxytetraene + H2O2 in the endoplasmic reticulum. HMR_1017 (EC 1.13.11.34), encoded by Alox5.
- 5,6-epoxytetraene + H2O => lipoxin B4 in the endoplasmic reticulum. HMR_1022 (EC 3.3.2.9, 3.3.2.10), encoded by Ephx1 or Ephx2.
- 5,6-epoxytetraene + H2O => lipoxin A4 in the endoplasmic reticulum. HMR_1027 (EC 3.3.2.9, 3.3.2.10), encoded by Ephx1 or Ephx2.
- 11,14,15-THETA <=> 11h-14,15-EETA + H2O in the cytosol. HMR_0994 (EC 1.14.14.1), encoded by Cyp19a1 or Cyp1a1 or Cyp1a2 or Cyp1b1 or Cyp2a4 or Cyp2a5 or Cyp2b10 or Cyp2c29 or Cyp2c50 or Cyp2c55 or Cyp2c65 or Cyp2d22 or Cyp2e1 or Cyp2f2 or Cyp2j6 or Cyp2s1 or Cyp2u1 or Cyp3a41a or Cyp3a57 or Cyp4b1 or Cyp4f14 or Cyp4f15 or Cyp4f40 or Cyp4x1.
- arachidonate + H+ + NADPH + O2 => 15(R)-HETE + H2O + NADP+ in the cytosol. HMR_0995 (EC 1.14.99.1), encoded by Ptgs1 or Ptgs2.
- 15(R)-HETE + O2 => (5S,6S)-epoxy-(15R)-hydroxy-ETE + H2O in the cytosol. HMR_0998 (EC 1.13.11.34), encoded by Alox5.
- (5S,6S)-epoxy-(15R)-hydroxy-ETE + H2O => 15-epi-lipoxin A4 in the cytosol. HMR_1002 (EC 3.3.2.9, 3.3.2.10), encoded by Ephx1 or Ephx2.
- (5S,6S)-epoxy-(15R)-hydroxy-ETE + H2O => 15-epi-lipoxin B4 in the cytosol. HMR_1006 (EC 3.3.2.9, 3.3.2.10), encoded by Ephx1 or Ephx2.
- arachidonate + H+ + NADPH + O2 => 15(R)-HETE + H2O + NADP+ in the endoplasmic reticulum. HMR_0997 (EC 1.14.99.1), encoded by Ptgs1 or Ptgs2.
- 15(R)-HETE + O2 => (5S,6S)-epoxy-(15R)-hydroxy-ETE + H2O in the endoplasmic reticulum. HMR_1000 (EC 1.13.11.34), encoded by Alox5.
- (5S,6S)-epoxy-(15R)-hydroxy-ETE + H2O => 15-epi-lipoxin A4 in the endoplasmic reticulum. HMR_1004 (EC 3.3.2.9, 3.3.2.10), encoded by Ephx1 or Ephx2.
- (5S,6S)-epoxy-(15R)-hydroxy-ETE + H2O => 15-epi-lipoxin B4 in the endoplasmic reticulum. HMR_1008 (EC 3.3.2.9, 3.3.2.10), encoded by Ephx1 or Ephx2.
- 14,15-DiHETE + 2 H+ + O2 => H2O + lipoxin B4 in the cytosol. HMR_1013 (EC 1.13.11.34), encoded by Alox5.
- 14,15-DiHETE + 2 H+ + O2 => H2O + lipoxin B4 in the nucleus. HMR_1014 (EC 1.13.11.34), encoded by Alox5.
- arachidonate + O2 => 12(S)-HPETE in the cytosol. HMR_1029 (EC 1.13.11.31), encoded by Alox12.
- 12(S)-HPETE + 2 GSH => 12(S)-HETE + GSSG + H2O in the cytosol. Arachidonate 12-Lipoxygenase (EC 1.13.11.31), encoded by Alox12.
- 12(S)-HETE + NAD+ => 12-oxoETE + H+ + NADH in the cytosol. HMR_1040 (EC 1.1.1.184, 1.1.1.232), encoded by Cbr1 or Cbr3 or Dhrs4.
- 12(S)-HETE + H+ + NADPH + O2 => 12,20-diHETE + H2O + NADP+ in the cytosol. HMR_1071 (EC 1.14.13.30), encoded by Cyp4f13 or Cyp4f15 or Cyp4f18 or Cyp4f39 or Cyp4f40.
- 12(S)-HETE + 2 H+ + O2 => 11,12-dihydroxy-(5E,7E,9E,14Z)-eicosatetraenoate + H2O in the cytosol. HMR_1073 (EC 1.13.11.31), encoded by Alox12.
- 12(S)-HETE + H+ + NADPH => 12-hetre + NADP+ in the cytosol. HMR_1074 (EC 1.3.1.-), encoded by Hsd17b12 or Ptgr1 or Tecrl.
- 12(S)-HETE + 2 H+ + O2 => H2O + leukotriene B4 in the cytosol. HMR_1075 (EC 1.13.11.34), encoded by Alox5.
- 12(S)-HPETE <=> hepoxilin B3 in the cytosol. HMR_1041 (EC 5.4.4.-), no gene assigned.
- H2O + hepoxilin B3 <=> trioxilin B3 in the cytosol. HMR_1042, no gene assigned.
- 12(S)-HPETE <=> hepoxilin A3 in the cytosol. HMR_1043 (EC 1.11.1.9), encoded by Gpx1 or Gpx2 or Gpx3 or Gpx4 or Gpx5 or Gpx6 or Gpx7 or Gpx8 or Prdx6.
- GSH + hepoxilin A3 => hepoxilin A3-c in the cytosol. HMR_1050 (EC 2.5.1.18), encoded by Gsta13 or Gsta1 or Gsta2 or Gsta3 or Gsta4 or Gstk1 or Gstm1 or Gstm2 or Gstm3 or Gstm4 or Gstm5 or Gsto1 or Gsto2 or Gstp1 or Gstt1 or Gstt2 or Gstz1 or Hpgds or Mgst1 or Mgst2 or Mgst3 or Ptges.
- H2O + hepoxilin A3 => trioxilin A3 in the cytosol. HMR_1055 (EC 3.3.2.9, 3.3.2.10), encoded by Ephx1 or Ephx2.
- H+ + hepoxilin A3 + NADPH + O2 => 20-OH-hepoxilin A3 + H2O + NADP+ in the cytosol. HMR_1059 (EC 1.14.13.30), encoded by Cyp4f13 or Cyp4f15 or Cyp4f18 or Cyp4f39 or Cyp4f40.
- arachidonate + O2 => 12(S)-HPETE in the endoplasmic reticulum. Arachidonate:Oxygen 12-Oxidoreductase (EC 1.13.11.31), encoded by Alox12.
- 12(S)-HPETE + 2 GSH => 12(S)-HETE + GSSG + H2O in the endoplasmic reticulum. Arachidonate 12-Lipoxygenase (EC 1.13.11.31), encoded by Alox12.
- 12(S)-HETE + H+ + NADPH + O2 => 12,20-diHETE + H2O + NADP+ in the endoplasmic reticulum. HMR_1072 (EC 1.14.13.30), encoded by Cyp4f13 or Cyp4f15 or Cyp4f18 or Cyp4f39 or Cyp4f40.
- 12(S)-HETE + 2 H+ + O2 => H2O + leukotriene B4 in the endoplasmic reticulum. Arachidonate 5-Lipoxygenase (EC 1.13.11.34), encoded by Alox5.
- 12(S)-HPETE <=> hepoxilin A3 in the endoplasmic reticulum. HMR_1049 (EC 1.11.1.9), encoded by Gpx1 or Gpx2 or Gpx3 or Gpx4 or Gpx5 or Gpx6 or Gpx7 or Gpx8 or Prdx6.
- GSH + hepoxilin A3 => hepoxilin A3-c in the endoplasmic reticulum. HMR_1053 (EC 2.5.1.18), encoded by Gsta13 or Gsta1 or Gsta2 or Gsta3 or Gsta4 or Gstk1 or Gstm1 or Gstm2 or Gstm3 or Gstm4 or Gstm5 or Gsto1 or Gsto2 or Gstp1 or Gstt1 or Gstt2 or Gstz1 or Hpgds or Mgst1 or Mgst2 or Mgst3 or Ptges.
- H2O + hepoxilin A3 => trioxilin A3 in the endoplasmic reticulum. HMR_1057 (EC 3.3.2.9, 3.3.2.10), encoded by Ephx1 or Ephx2.
- H+ + hepoxilin A3 + NADPH + O2 => 20-OH-hepoxilin A3 + H2O + NADP+ in the endoplasmic reticulum. HMR_1061 (EC 1.14.13.30), encoded by Cyp4f13 or Cyp4f15 or Cyp4f18 or Cyp4f39 or Cyp4f40.
- arachidonate + O2 => 8(S)-HPETE in the cytosol. HMR_1062 (EC 1.13.11.31), encoded by Alox12.
- 8(S)-HPETE + 2 GSH => 8(S)-HETE + GSSG + H2O in the cytosol. HMR_1063 (EC 1.13.11.31), encoded by Alox12.
- arachidonate + O2 => (11R)-HPETE in the cytosol. HMR_1064 (EC 1.13.11.31), encoded by Alox12.
- arachidonate + glycerol + 4 H+ => 2 H2O + noladin-ether in the cytosol. HMR_1079 (EC 3.5.1.99), encoded by Faah.
- arachidonyl-CoA + H2O => arachidonate + CoA in the peroxisome. HMR_3015 (EC 3.1.2.2, 3.1.2.22), encoded by Acot2 or Acot3 or Acot4 or Acot6 or Acot7 or Baat or Ppt1 or Ppt2.
- arachidonate + O2 => 15(S)-HPETE in the peroxisome. Arachidonate 15-Lipoxygenase (EC 1.13.11.33), encoded by Alox15 or Alox8.
- 15(S)-HPETE + O2 => 5,6-epoxytetraene + H2O2 in the peroxisome. HMR_1018 (EC 1.13.11.34), encoded by Alox5.
- 5,6-epoxytetraene + H2O => lipoxin B4 in the peroxisome. HMR_1023 (EC 3.3.2.9, 3.3.2.10), encoded by Ephx1 or Ephx2.
- 5,6-epoxytetraene + H2O => lipoxin A4 in the peroxisome. HMR_1028 (EC 3.3.2.9, 3.3.2.10), encoded by Ephx1 or Ephx2.
- arachidonate + H+ + NADPH + O2 => 15(R)-HETE + H2O + NADP+ in the peroxisome. HMR_0996 (EC 1.14.99.1), encoded by Ptgs1 or Ptgs2.
- 15(R)-HETE + O2 => (5S,6S)-epoxy-(15R)-hydroxy-ETE + H2O in the peroxisome. HMR_0999 (EC 1.13.11.34), encoded by Alox5.
- (5S,6S)-epoxy-(15R)-hydroxy-ETE + H2O => 15-epi-lipoxin A4 in the peroxisome. HMR_1003 (EC 3.3.2.9, 3.3.2.10), encoded by Ephx1 or Ephx2.
- (5S,6S)-epoxy-(15R)-hydroxy-ETE + H2O => 15-epi-lipoxin B4 in the peroxisome. HMR_1007 (EC 3.3.2.9, 3.3.2.10), encoded by Ephx1 or Ephx2.
- arachidonate + O2 => 12(S)-HPETE in the peroxisome. HMR_1034 (EC 1.13.11.31), encoded by Alox12.
- 12(S)-HPETE <=> hepoxilin A3 in the peroxisome. HMR_1048 (EC 1.11.1.9), encoded by Gpx1 or Gpx2 or Gpx3 or Gpx4 or Gpx5 or Gpx6 or Gpx7 or Gpx8 or Prdx6.
- GSH + hepoxilin A3 => hepoxilin A3-c in the peroxisome. HMR_1054 (EC 2.5.1.18), encoded by Gsta13 or Gsta1 or Gsta2 or Gsta3 or Gsta4 or Gstk1 or Gstm1 or Gstm2 or Gstm3 or Gstm4 or Gstm5 or Gsto1 or Gsto2 or Gstp1 or Gstt1 or Gstt2 or Gstz1 or Hpgds or Mgst1 or Mgst2 or Mgst3 or Ptges.
- H2O + hepoxilin A3 => trioxilin A3 in the peroxisome. HMR_1058 (EC 3.3.2.9, 3.3.2.10), encoded by Ephx1 or Ephx2.

Genes: Cyp19a1, Cyp1a1, Cyp1a2, Cyp1b1, Cyp2a4, Cyp2a5, Cyp2b10, Cyp2c29, Cyp2c50, Cyp2c55, Cyp2c65, Cyp2d22, Cyp2e1, Cyp2f2, Cyp2j6, Cyp2s1, Cyp2u1, Cyp3a41a, Cyp3a57, Cyp4b1, Cyp4f14, Cyp4f15, Cyp4f40, Cyp4x1, Cyp4a10, Cyp4a12b, Ephx1, Ephx2, Alox5, Gpx1, Gpx2, Gpx3, Gpx4, Gpx5, Gpx6, Gpx7, Gpx8, Prdx6, Alox12, Cyp4f13, Cyp4f18, Cyp4f39, Cbr1, Cbr3, Dhrs4, Alox15, Alox8, Ptgs1, Ptgs2, Gsta13, Gsta1, Gsta2, Gsta3, Gsta4, Gstk1, Gstm1, Gstm2, Gstm3, Gstm4, Gstm5, Gsto1, Gsto2, Gstp1, Gstt1, Gstt2, Gstz1, Hpgds, Mgst1, Mgst2, Mgst3, Ptges, Aasdh, Acaa1a, Acaa2, Acot2, Acot3, Acot4, Acot7, Acot8, Acox1, Acox3, Acsf2, Acsf3, Amacr, Baat, Echs1, Hadh, Hadha, Hadhb, Hsd17b10, Hsd17b4, Slc27a1, Slc27a2, Slc27a3, Slc27a4, Hsd17b12, Ptgr1, Tecrl, Faah, Acot6, Ppt1, Ppt2